Organism: Canis lupus familiaris

Ligands in cell-cell communication lists:
NXNL1: listed by ConnectomeDB2025; inferred from the human pair; PMID 25957687
PPIA: listed by ConnectomeDB2025; inferred from the human pair; PMID 22631225
S100A9: listed by ConnectomeDB2025; inferred from the human pair; PMID 27388991

Receptor: BSG